One subsystem of EMBL GEMs Gilvimarinus agarilyticus JEA5, a genome-scale metabolic model of Gilvimarinus agarilyticus JEA5: 5 reactions and 6 genes.
The model file names no subsystems; reactions are grouped by the subsystem or pathway that their identifiers have in BiGG, VMH, KEGG or MetaCyc, so a group may be only a fragment of its pathway.

- L-Alanine + H2O + NAD+ -> H+ + NADH + Ammonium + Pyruvate in the cytosol. L-alanine dehydrogenase (EC 1.4.1.1), encoded by WP_041523362.1.
- L-Aspartate 4-semialdehyde + H+ + NADPH + Putrescine -> H2O + NADP+ + Carboxyspermidine in the cytosol. Carboxyspermidine dehydrogenase (EC 1.5.1.43), encoded by WP_041523058.1.
- H+ + Carboxyspermidine -> CO2 + Spermidine in the cytosol. Carboxynorspermidine decarboxylase (EC 4.1.1.96), encoded by WP_041523059.1.
- N2-Acetyl-L-ornithine + L-Glutamate <-> N-Acetyl-L-glutamate + Ornithine in the cytosol. Ornithine transacetylase (EC 2.3.1.35), encoded by WP_041522480.1 or WP_041524240.1.
- L-Homoserine + O-Phospho-L-serine -> O-Phospho-L-homoserine + L-Serine in the cytosol. Phosphoserine:homoserine phosphotransferase, encoded by WP_041521814.1.

Subsystem: Amino Acid Metabolism